Pentose phosphate pathway in Trichophyton rubrum CBS 118892

Class: Carbohydrate degradation. Proteins placed by automatic annotation (unreviewed entries).

Sub-pathway: D-ribose 5-phosphate from D-ribulose 5-phosphate (non-oxidative stage)
Step 1 of 1: ribose-5-phosphate isomerase (EC 5.3.1.6). Genes: TERG_08302 (F2T0G5)
  aldehydo-D-ribose 5-phosphate = D-ribulose 5-phosphate [RHEA:14657]

Sub-pathway: D-glyceraldehyde 3-phosphate and beta-D-fructose 6-phosphate from D-ribose 5-phosphate and D-xylulose 5-phosphate (non-oxidative stage)
Step 2 of 3: transaldolase (EC 2.2.1.2). Genes: TERG_04336 (F2SN24)
  D-sedoheptulose 7-phosphate + D-glyceraldehyde 3-phosphate = D-erythrose 4-phosphate + beta-D-fructose 6-phosphate [RHEA:17053]

Sub-pathway: D-ribulose 5-phosphate from D-glucose 6-phosphate (oxidative stage)
Step 1 of 3: glucose-6-phosphate dehydrogenase (NADP(+)) (EC 1.1.1.49); glucose-6-phosphate dehydrogenase [NAD(P)(+)] (EC 1.1.1.363). Genes: TERG_04709 (F2SP47)
  D-glucose 6-phosphate + NADP(+) = 6-phospho-D-glucono-1,5-lactone + NADPH + H(+) [RHEA:15841]
Step 2 of 3: 6-phosphogluconolactonase (EC 3.1.1.31). Genes: TERG_06119 (F2SUH1)
  6-phospho-D-glucono-1,5-lactone + H2O = 6-phospho-D-gluconate + H(+) [RHEA:12556]
Step 3 of 3: phosphogluconate dehydrogenase (NADP(+)-dependent, decarboxylating) (EC 1.1.1.44). Genes: TERG_02768 (F2SKQ0)
  6-phospho-D-gluconate + NADP(+) = D-ribulose 5-phosphate + CO2 + NADPH [RHEA:10116]

Sub-pathway: D-xylulose 5-phosphate from D-ribulose 5-phosphate (non-oxidative stage)
Step 1 of 1: ribulose-phosphate 3-epimerase (EC 5.1.3.1). Genes: TERG_02182 (F2SG56)
  D-ribulose 5-phosphate = D-xylulose 5-phosphate [RHEA:13677]

Not placed at a step:
Other members. Genes: TERG_03729 (F2SLQ1)
